EMBL GEMs Listeria aquatica FSL S10 1188: Cysteine Metabolism
Organism: Listeria aquatica FSL S10 1188
6 reactions and 6 genes.
The model file names no subsystems; reactions are grouped by the subsystem or pathway that their identifiers have in BiGG, VMH, KEGG or MetaCyc, so a group may be only a fragment of its pathway.

- Cys-Gly + H2O → L-Cysteine + Glycine in the cytosol. Alanyl aminopeptidase (cys-gly) (EC 3.4.13.18), encoded by WP_036073357.1.
- ATP + GTP + H2O + Sulfate → Adenosine 5'-phosphosulfate + GDP + Phosphate + Diphosphate in the cytosol. Sulfate adenyltransferase (EC 2.7.7.4), encoded by WP_036072813.1.
- Adenosine 5'-phosphosulfate + ATP → ADP + H+ + 3'-Phosphoadenylyl sulfate in the cytosol. Adenylyl-sulfate kinase (EC 2.7.1.25), encoded by WP_077913586.1.
- 3'-Phosphoadenylyl sulfate + Reduced thioredoxin → 2 H+ + Adenosine 3',5'-bisphosphate + Sulfite + Oxidized thioredoxin in the cytosol. Phosphoadenylyl-sulfate reductase (thioredoxin) (EC 1.8.4.8), encoded by WP_036072635.1.
- H2O + Adenosine 3',5'-bisphosphate → AMP + Phosphate in the cytosol. 3',5'-bisphosphate nucleotidase (EC 3.1.3.7), no gene assigned.
- Acetyl-CoA + L-Serine ⇌ O-Acetyl-L-serine + CoA in the cytosol. Serine O-acetyltransferase (EC 2.3.1.30), encoded by WP_036070106.1 or WP_036071250.1.